Protoporphyrin-IX biosynthesis in Brachybacterium aquaticum

Class: Porphyrin-containing compound metabolism. Proteins placed by automatic annotation (unreviewed entries).

Sub-pathway: 5-aminolevulinate from L-glutamyl-tRNA(Glu)
Step 1 of 2: glutamyl-tRNA reductase (EC 1.2.1.70). Genes: hemA (HNR70_000167, A0A841AAX9)
  (S)-4-amino-5-oxopentanoate + tRNA(Glu) + NADP(+) = L-glutamyl-tRNA(Glu) + NADPH + H(+) [RHEA:12344]
Step 2 of 2: glutamate-1-semialdehyde 2,1-aminomutase (EC 5.4.3.8). Genes: hemL (HNR70_000159, A0A841A669)
  (S)-4-amino-5-oxopentanoate = 5-aminolevulinate [RHEA:14265]

Sub-pathway: coproporphyrinogen-III from 5-aminolevulinate
Step 1 of 4: porphobilinogen synthase (EC 4.2.1.24). Genes: HNR70_000160 (A0A841A8T3)
  2 5-aminolevulinate = porphobilinogen + 2 H2O + H(+) [RHEA:24064]
Step 3 of 4: uroporphyrinogen-III synthase (EC 4.2.1.75). Genes: HNR70_000161 (A0A841AB57)
  hydroxymethylbilane = uroporphyrinogen III + H2O [RHEA:18965]
Step 4 of 4: uroporphyrinogen decarboxylase (EC 4.1.1.37). Genes: hemE (HNR70_000166, A0A841A8U0)
  uroporphyrinogen III + 4 H(+) = coproporphyrinogen III + 4 CO2 [RHEA:19865]
